A KEGG organism pathway
Organism: Rugositalea oryzae (Prokaryotes > Bacteria > Alphaproteobacteria > Rugositalea)
Genes are placed on KEGG's reference pathway by orthology. The organism may not use every step.

## Genes
* RHPLAN_03060: endonuclease III [K10773; EC 3.2.2.-, 4.2.99.18]
* RHPLAN_24950: A/G-specific adenine glycosylase [K03575; EC 3.2.2.31]
* RHPLAN_34160: 3-methyladenine DNA glycosylase [K03652; EC 3.2.2.21]
* RHPLAN_03390: formamidopyrimidine-DNA glycosylase [K10563; EC 3.2.2.23, 4.2.99.18]
* RHPLAN_11730: DNA-3-methyladenine glycosidase II [K01247; EC 3.2.2.21]
* RHPLAN_19860: DNA-3-methyladenine glycosylase II [K01247; EC 3.2.2.21]
* RHPLAN_25470: 3-methyladenine DNA glycosylase [K01246; EC 3.2.2.20]
* RHPLAN_45570: uracil-DNA glycosylase superfamily protein [K03649; EC 3.2.2.28]
* RHPLAN_07260: Uracil-DNA glycosylase superfamily protein [K21929; EC 3.2.2.27]
* RHPLAN_25180: phage SPO1 DNA polymerase-like protein [K21929; EC 3.2.2.27]
* RHPLAN_36860: uracil-DNA glycosylase [K21929; EC 3.2.2.27]
* RHPLAN_67640: Uracil-DNA glycosylase [K21929; EC 3.2.2.27]
* RHPLAN_02140: exodeoxyribonuclease III [K01142; EC 3.1.11.2]
* RHPLAN_13390: exodeoxyribonuclease III [K01142; EC 3.1.11.2]
* RHPLAN_34190: exodeoxyribonuclease III [K01142; EC 3.1.11.2]
* RHPLAN_67430: DNA polymerase I [K02335; EC 2.7.7.7]
* RHPLAN_33060: single-stranded-DNA-specific exonuclease RecJ [K07462; EC 3.1.-.-]
* RHPLAN_58170: DNA ligase [K01972; EC 6.5.1.2]

This pathway is Base excision repair - Rugositalea oryzae.
KEGG pathway rhz03410
Class: Genetic Information Processing > Replication and repair

Base excision repair (BER) is the predominant DNA damage repair pathway for the processing of small base lesions, derived from oxidation and alkylation damages. BER is normally defined as DNA repair initiated by lesion-specific DNA glycosylases and completed by either of the two sub-pathways: short-patch BER where only one nucleotide is replaced and long-patch BER where 2-13 nucleotides are replaced. Each sub-pathway of BER relies on the formation of protein complexes that assemble at the site of the DNA lesion and facilitate repair in a coordinated fashion. This process of complex formation appears to provide an increase in specificity and efficiency to the BER pathway, thereby facilitating the maintenance of genome integrity by preventing the accumulation of highly toxic repair intermediates.
